Carbon fixation pathways in prokaryotes - Pseudomonas serboccidentalis
KEGG pathway plis00720
Organism: Pseudomonas serboccidentalis (Prokaryotes > Bacteria > other Gammaproteobacteria > Pseudomonas)
Genes are placed on KEGG's reference pathway by orthology. The organism may not use every step.
Only part of this genome's gene assignments is listed here.
Class: Metabolism > Energy metabolism

Carbon fixation is an important pathway for autotrophs living in various environments. Plants and cyanobacteria fix CO2 as organic compounds using solar energy mainly by the reductive pentose phosphate cycle (also called Calvin cycle, Calvin-Benson cycle, or Calvin-Benson-Bassham cycle). There are, at least, five additional carbon fixation pathways known to exist in autotrophic bacteria and archaea, which differ in reducing compounds, energy source, and oxygen sensitivity of enzymes. (i) The reductive citric acid cycle (Arnon-Buchanan cycle) is found in microaerophiles and anaerobes, such as green sulfur bacteria. In one complete turn of this cycle, four molecules of CO2 are fixed by the enzymes that are sensitive to oxygen, resulting in the production of one molecule of oxaloacetate, which is itself an intermediate of the cycle. (ii) The reductive acetyl-CoA pathway (Wood-Ljungdahl pathway) is found in strictly anaerobic bacteria and archaea (Proteobacteria, Planctomycetes, Spirochaetes, and Euryarchaeota), some of which are methane-forming. A bifunctional enzyme, carbon monoxide dehydrogenase/acetyl-CoA synthase, catalyzes the reactions from CO2 to CO and from CO2 to a methyl group, and then to generate acetyl-CoA. (iii) The 3-hydroxypropionate bicycle is found in some green non-sulphur bacteria of the family Chloroflexaceae. In one complete turn of this bicycle, three molecules of bicarbonate are converted into one molecule of pyruvate. In addition, this bicycle provides the secondary benefit of useful intermediates for biosynthesis: acetyl-CoA, glyoxylate, and succinyl-CoA. (iv) The hydroxypropionate-hydroxybutyrate cycle is found in aerobic Crenarchaeota, Acidianus, Metallosphaera, and Sulfolobales. Some of the intermediates and the carboxylation reactions are the same as in the 3-hydroxypropionate bicycle. One complete turn of this cycle generates two molecules of acetyl-CoA, one of which is reutilized in the the cycle and the other is removed for cell material biosynthesis. (v) The dicarboxylate-hydroxybutyrate cycle was named after its intermediates: succinate (a kind of dicarboxylate) and hydroxybutyrate. This cycle has been found only in Ignicoccus hospitals, a strictly anaerobic hyperthermophilic archaea. Recent genome study suggests that this cycle may exist in Desulfurococcales (to which Ignicoccus belongs) and Thermoproteales (a taxon close to the origin of archaea). The first half of the cycle, from acetyl-CoA to succinate-CoA, corresponds to the reductive citric acid cycle and the latter half of the cycle, from succinate-CoA to two molecules of acetyl-CoA, corresponds to the hydroxypropionate-hydroxybutyrate cycle.

Reactions
  Acetyl-CoA => Malonyl-CoA. ATP + Acetyl-CoA + HCO3- <=> ADP + Orthophosphate + Malonyl-CoA (R00742, EC 6.4.1.2). Catalysed by acetyl-CoA carboxylase, biotin carboxylase subunit: accC (NN484_20145); acetyl-CoA carboxylase carboxyl transferase subunit beta: accD (NN484_17775); acetyl-CoA carboxylase biotin carboxyl carrier protein: accB (NN484_20150).
  Succinate <=> Fumarate. Quinone + Succinate <=> Hydroquinone + Fumarate (R02164, EC 1.3.5.1). Catalysed by succinate dehydrogenase flavoprotein subunit: sdhA (NN484_18740); succinate dehydrogenase iron-sulfur subunit: NN484_18735; succinate dehydrogenase cytochrome b subunit: sdhC (NN484_18750); succinate dehydrogenase membrane anchor subunit: sdhD (NN484_18745).
  Acetoacetyl-CoA => Acetyl-CoA. 2 Acetyl-CoA <=> CoA + Acetoacetyl-CoA (R00238, EC 2.3.1.9). Catalysed by acetyl-CoA C-acetyltransferase: NN484_07630, NN484_10475.
  Pyruvate => Phosphoenolpyruvate. ATP + Pyruvate + H2O <=> AMP + Phosphoenolpyruvate + Orthophosphate (R00199, EC 2.7.9.2). Catalysed by pyruvate, water dikinase: ppsA (NN484_10655).
  Phosphoenolpyruvate => Oxaloacetate. Orthophosphate + Oxaloacetate <=> H2O + Phosphoenolpyruvate + CO2 (R00345, EC 4.1.1.31). Catalysed by phosphoenolpyruvate carboxylase: ppc (NN484_01930).
  Pyruvate => Oxaloacetate. ATP + Pyruvate + HCO3- <=> ADP + Orthophosphate + Oxaloacetate (R00344, EC 6.4.1.1). Catalysed by pyruvate carboxylase subunit B: oadA (NN484_06485).
  Succinate => Succinyl-CoA. ATP + Succinate + CoA <=> ADP + Orthophosphate + Succinyl-CoA (R00405, EC 6.2.1.5). Catalysed by succinyl-CoA synthetase alpha subunit: sucD (NN484_18710); succinyl-CoA synthetase beta subunit: sucC (NN484_18715).
  Isocitrate => cis-Aconitate. Isocitrate <=> cis-Aconitate + H2O (R01900, EC 4.2.1.3). Catalysed by aconitate hydratase 2 / 2-methylisocitrate dehydratase: acnB (NN484_23620); aconitate hydratase A / 2-methylisocitrate dehydratase: acnA (NN484_18415).
  cis-Aconitate => Citrate. Citrate <=> cis-Aconitate + H2O (R01325, EC 4.2.1.3). Catalysed by aconitate hydratase 2 / 2-methylisocitrate dehydratase: acnB; aconitate hydratase A / 2-methylisocitrate dehydratase: acnA.
  10-Formyltetrahydrofolate => 5,10-Methenyltetrahydrofolate. 5,10-Methenyltetrahydrofolate + H2O <=> 10-Formyltetrahydrofolate + H+ (R01655, EC 3.5.4.9). Catalysed by methylenetetrahydrofolate dehydrogenase (NADP+) / methenyltetrahydrofolate cyclohydrolase: folD (NN484_11570).
  5,10-Methenyltetrahydrofolate => 5,10-Methylenetetrahydrofolate. 5,10-Methylenetetrahydrofolate + NADP+ <=> 5,10-Methenyltetrahydrofolate + NADPH (R01220, EC 1.5.1.5). Catalysed by methylenetetrahydrofolate dehydrogenase (NADP+) / methenyltetrahydrofolate cyclohydrolase: folD.
  5,10-Methylenetetrahydrofolate => 5-Methyltetrahydrofolate. 5-Methyltetrahydrofolate + NAD+ <=> 5,10-Methylenetetrahydrofolate + NADH + H+ (R07168, EC 1.5.1.54). Catalysed by methylenetetrahydrofolate reductase (NADH): metF (NN484_04680).
  Acetyl-CoA <=> Acetyl phosphate. Acetyl-CoA + Orthophosphate <=> CoA + Acetyl phosphate (R00230, EC 2.3.1.8). Catalysed by phosphate acetyltransferase: pta (NN484_01020).
  Acetate => Acetyl-CoA. ATP + Acetate + CoA <=> AMP + Diphosphate + Acetyl-CoA (R00235, EC 6.2.1.1). Catalysed by acetyl-CoA synthetase: acs (NN484_22665).

Modules complete in this genome
  Phosphate acetyltransferase-acetate kinase pathway, acetyl-CoA => acetate (M00579)
